# Integrated stress response (ISR) signaling pathway - Cyphomyrmex costatus
KEGG pathway ccoa04156
Organism: Cyphomyrmex costatus (Eukaryotes > Animals > Insects > Hymenoptera)
Projected from a reference pathway through KEGG orthologs, so not all of it need apply to this organism.
Only part of this genome's gene assignments is listed here.
Class: Cellular Processes > Cell growth and death

## Genes
eIF2alpha (108774035): translation initiation factor 2 subunit 1 [K03237]
eIF2beta (108781271): translation initiation factor 2 subunit 2 [K03238]
eIF2Balpha (108780454): translation initiation factor eIF-2B subunit alpha [K03239]
eIF2Bepsilon (108774040): translation initiation factor eIF-2B subunit epsilon [K03240]
eIF2Bgamma (108779535): translation initiation factor eIF-2B subunit gamma [K03241]
Su(var)3-9 (108779370): translation initiation factor 2 subunit 3 [K03242]
eIF2Bdelta (108774186): translation initiation factor eIF-2B subunit delta [K03680]
eIF2Bbeta (108776544): translation initiation factor eIF-2B subunit beta [K03754]
Hsc70-5 (108772020): molecular chaperone DnaK [K04043]
108781072: chaperonin GroEL [K04077; EC 5.6.1.7]
Hsp90 (108779257): molecular chaperone HtpG [K04079]
crc (108775541): cyclic AMP-dependent transcription factor ATF-4 [K04374]
108773401: serine\/threonine-protein phosphatase alpha-2 isoform [K06269; EC 3.1.3.16]
108781498: serine\/threonine-protein phosphatase PP1-beta catalytic subunit isoform X1 [K06269; EC 3.1.3.16]
Tor (108781665): serine/threonine-protein kinase mTOR [K07203; EC 2.7.11.1]
raptor (108780882): regulatory associated protein of mTOR [K07204]
108781789: putative glutathione-specific gamma-glutamylcyclotransferase 2 [K07232; EC 4.3.2.7]
Lst8 (108781306): target of rapamycin complex subunit LST8 [K08266]
Atg8a (108774141): GABA(A) receptor-associated protein [K08341]
Lon (108774595): ATP-dependent Lon protease [K08675; EC 3.4.21.53]
108780054: eukaryotic translation initiation factor 2-alpha kinase-like [K08860; EC 2.7.11.1]
Hsc70-3 (108772049): endoplasmic reticulum chaperone BiP [K09490; EC 5.6.1.10]
PRAS40 (108774221): proline-rich AKT1 substrate 1 [K16184]
108776696: eukaryotic translation initiation factor 2-alpha kinase 1-like [K16194; EC 2.7.11.1]
Gcn2 (108775507): eIF-2-alpha kinase GCN2 [K16196; EC 2.7.11.1]
Tti1 (108774405): TELO2-interacting protein 1 [K20403]
108779082: coiled-coil-helix-coiled-coil-helix domain-containing protein 2 [K22758]
108776920: metalloendopeptidase OMA1, mitochondrial [K23010; EC 3.4.24.-]
